Urea degradation in Acidihalobacter yilgarnensis

Class: Nitrogen metabolism. Proteins placed by automatic annotation (unreviewed entries).

Sub-pathway: CO(2) and NH(3) from urea (urease route)
Step 1 of 1: urease (EC 3.5.1.5). Genes: ureA (BI364_15600, A0A1D8IRY4), ureB (BI364_15590, A0A1D8IRZ9)
  urea + 2 H2O + H(+) = hydrogencarbonate + 2 NH4(+) [RHEA:20557]
